Cellulose degradation in Beauveria brongniartii RCEF 3172

Class: Glycan metabolism. Proteins placed by automatic annotation (unreviewed entries).

Other members. Genes: BBO_07066 (A0A162J266), BBO_06548 (A0A167B271), BBO_06174 (A0A167BJU3), BBO_02028 (A0A167IEF1), BBO_02136 (A0A167IHI1)
